L-valine degradation in Cognatiyoonia sediminum

Class: Amino-acid degradation. Proteins placed by automatic annotation (unreviewed entries).

Member: 3-hydroxyisobutyrate dehydrogenase (EC 1.1.1.31). Genes: SAMN05444003_0443 (A0A1M5LRK0)
  3-hydroxy-2-methylpropanoate + NAD(+) = 2-methyl-3-oxopropanoate + NADH + H(+) [RHEA:17681]
